A KEGG organism pathway
Organism: Oreochromis aureus (blue tilapia) (Eukaryotes > Animals > Fishes > other Teleostei)
The steps and any description are KEGG's general ones. This genome's genes are matched to them by orthology.

Reaction sequence 1 (genes listed for only part of it)
(1) L-Methionine => S-Adenosyl-L-methionine. Orthophosphate + Diphosphate + S-Adenosyl-L-methionine <=> ATP + L-Methionine + H2O (R00177, EC 2.5.1.6). Catalysed by S-adenosylmethionine synthetase: mat2al (116315913), mat1a (116316637), 116321254, mat2aa (116322419), mat2ab (116332396), mat2b (116333241).
(2) S-Adenosyl-L-methionine => S-Adenosylmethioninamine. S-Adenosyl-L-methionine + H+ <=> S-Adenosylmethioninamine + CO2 (R00178, EC 4.1.1.50). Catalysed by S-adenosylmethionine decarboxylase: amd1 (116316809).
(3) S-Adenosylmethioninamine => 5'-Methylthioadenosine. S-Adenosylmethioninamine + Putrescine <=> 5'-Methylthioadenosine + Spermidine (R01920, EC 2.5.1.16). Catalysed by spermidine synthase: srm (116309771).
(4) 5'-Methylthioadenosine => 5-Methylthio-D-ribose. Reaction R01401. No gene is listed for this step.
(5) 5-Methylthio-D-ribose => S-Methyl-5-thio-D-ribose 1-phosphate. Reaction R04143. No gene is listed for this step.
- Alternative to steps 4-5: 5'-Methylthioadenosine => S-Methyl-5-thio-D-ribose 1-phosphate. 5'-Methylthioadenosine + Orthophosphate <=> Adenine + S-Methyl-5-thio-D-ribose 1-phosphate (R01402, EC 2.4.2.28). Catalysed by 5'-methylthioadenosine phosphorylase: mtap (116330024); purine-nucleoside/S-methyl-5'-thioadenosine phosphorylase / adenosine deaminase: lacc1 (116325678).
(6) S-Methyl-5-thio-D-ribose 1-phosphate <=> S-Methyl-5-thio-D-ribulose 1-phosphate (R04420, EC 5.3.1.23). Catalysed by methylthioribose-1-phosphate isomerase: mri1 (116330722).
(7) S-Methyl-5-thio-D-ribulose 1-phosphate => 2,3-Diketo-5-methylthiopentyl-1-phosphate. S-Methyl-5-thio-D-ribulose 1-phosphate <=> 2,3-Diketo-5-methylthiopentyl-1-phosphate + H2O (R07392, EC 4.2.1.109). Catalysed by methylthioribulose-1-phosphate dehydratase: 116329477.
(8) 2,3-Diketo-5-methylthiopentyl-1-phosphate => 2-Hydroxy-3-keto-5-methylthiopentenyl-1-phosphate. Reaction R07393. No gene is listed for this step.
(9) 2-Hydroxy-3-keto-5-methylthiopentenyl-1-phosphate => 1,2-Dihydroxy-5-(methylthio)pent-1-en-3-one. Reaction R07394. No gene is listed for this step.
- Alternative to steps 8-9: 2,3-Diketo-5-methylthiopentyl-1-phosphate => 1,2-Dihydroxy-5-(methylthio)pent-1-en-3-one. 2,3-Diketo-5-methylthiopentyl-1-phosphate + H2O <=> 1,2-Dihydroxy-5-(methylthio)pent-1-en-3-one + Orthophosphate (R07395, EC 3.1.3.77). Catalysed by enolase-phosphatase E1: enoph1 (116315928).
(10) 1,2-Dihydroxy-5-(methylthio)pent-1-en-3-one => 4-Methylthio-2-oxobutanoic acid. 1,2-Dihydroxy-5-(methylthio)pent-1-en-3-one + Oxygen <=> 4-Methylthio-2-oxobutanoic acid + Formate (R07364, EC 1.13.11.54). Catalysed by 1,2-dihydroxy-3-keto-5-methylthiopentene dioxygenase: adi1 (116328002).
(11) 4-Methylthio-2-oxobutanoic acid => L-Methionine. 4-Methylthio-2-oxobutanoic acid + L-Glutamate <=> L-Methionine + 2-Oxoglutarate (R07396, EC 2.6.1.5). Catalysed by tyrosine aminotransferase: tat (116328884).

Reaction sequence 2
(1) L-Methionine => S-Adenosyl-L-methionine. Reaction R00177 (mat2al, mat1a, 116321254, mat2aa, mat2ab, mat2b), as in step 1 of reaction sequence 1.
(2) S-Adenosyl-L-methionine => S-Adenosyl-L-homocysteine. S-Adenosyl-L-methionine + DNA cytosine <=> S-Adenosyl-L-homocysteine + 5-Methylcytosine in DNA (R04858, EC 2.1.1.37). Catalysed by DNA (cytosine-5)-methyltransferase 1: 116332761; DNA (cytosine-5)-methyltransferase 3: 116310324, 116311524.
(3) S-Adenosyl-L-homocysteine => L-Homocysteine. S-Adenosyl-L-homocysteine + H2O <=> Adenosine + L-Homocysteine (R00192, EC 3.13.2.1). Catalysed by adenosylhomocysteinase: ahcyl1 (116309732), ahcy (116317125), 116318344, ahcyl2b (116328750), 116333799.
(4) L-Serine + L-Homocysteine => L-Cystathionine. L-Serine + L-Homocysteine <=> L-Cystathionine + H2O (R01290, EC 4.2.1.22). Catalysed by cystathionine beta-synthase: cbsb (116316021), 116318484.

Further reactions
- L-Cystathionine => L-Homocysteine. L-Cystathionine + H2O <=> L-Homocysteine + Ammonia + Pyruvate (R01286, EC 4.4.1.13). Catalysed by kynurenine---oxoglutarate transaminase / cysteine-S-conjugate beta-lyase / glutamine---phenylpyruvate transaminase: 116312954, kyat1 (116331847).
- L-Homocysteine => L-Methionine. 5-Methyltetrahydrofolate + L-Homocysteine <=> Tetrahydrofolate + L-Methionine (R00946, EC 2.1.1.13). Catalysed by 5-methyltetrahydrofolate--homocysteine methyltransferase: mtr (116320199).
- L-Cystathionine <=> L-Cysteine. L-Cystathionine + H2O <=> L-Cysteine + Ammonia + 2-Oxobutanoate (R01001, EC 4.4.1.1). Catalysed by cystathionine gamma-lyase: cth (116334662).
- 4-Methylthio-2-oxobutanoic acid => L-Methionine. L-Methionine + H2O + Oxygen <=> 4-Methylthio-2-oxobutanoic acid + Ammonia + Hydrogen peroxide (R00648, EC 1.4.3.2). Catalysed by L-amino-acid oxidase: 116311629, 116311630, il4i1 (116312996), 116313896, 116331917, 116333564.
- S-Adenosyl-L-methionine => S-Adenosyl-L-homocysteine. S-Adenosyl-L-methionine + Glycine <=> S-Adenosyl-L-homocysteine + Sarcosine (R00367, EC 2.1.1.20). Catalysed by glycine N-methyltransferase: gnmt (116311098).
- S-Adenosylmethioninamine => 5'-Methylthioadenosine. S-Adenosylmethioninamine + Spermidine <=> 5'-Methylthioadenosine + Spermine (R02869, EC 2.5.1.22). Catalysed by spermine synthase: sms (116336211).
- 1,2-Dihydroxy-5-(methylthio)pent-1-en-3-one => 3-(Methylthio)propanoate. 1,2-Dihydroxy-5-(methylthio)pent-1-en-3-one + Oxygen <=> 3-(Methylthio)propanoate + Formate + CO (R07363, EC 1.13.11.53). Catalysed by 1,2-dihydroxy-3-keto-5-methylthiopentene dioxygenase: adi1.
- L-Homocysteine => L-Methionine. Betaine + L-Homocysteine <=> N,N-Dimethylglycine + L-Methionine (R02821, EC 2.1.1.5). Catalysed by betaine-homocysteine S-methyltransferase: 116315584, 116328388, 116328389.
- L-Homocysteine => L-Methionine. S-Methyl-L-methionine + L-Homocysteine <=> 2 L-Methionine (R11063, EC 2.1.1.10). Catalysed by homocysteine S-methyltransferase: zgc:172121 (116313009).
- 2-Oxobutanoate <=> (S)-2-Aminobutanoate. (S)-2-Aminobutanoate + 2-Oxoglutarate <=> 2-Oxobutanoate + L-Glutamate (R10991, EC 2.6.1.42). Catalysed by branched-chain amino acid aminotransferase: bcat2 (116329077), bcat1 (116334969).
- (S)-2-Aminobutanoate => gamma-L-Glutamyl-L-2-aminobutyrate. ATP + L-Glutamate + (S)-2-Aminobutanoate <=> ADP + Orthophosphate + gamma-L-Glutamyl-L-2-aminobutyrate (R10993, EC 6.3.2.2). Catalysed by glutamate---cysteine ligase catalytic subunit: gclc (116322737); glutamate---cysteine ligase regulatory subunit: gclm (116309229).
- gamma-L-Glutamyl-L-2-aminobutyrate => Ophthalmate. ATP + gamma-L-Glutamyl-L-2-aminobutyrate + Glycine <=> ADP + Orthophosphate + Ophthalmate (R10994, EC 6.3.2.3). Catalysed by glutathione synthase: gss (116315622).
- 2-Oxobutanoate <=> (S)-2-Aminobutanoate. L-Alanine + 2-Oxobutanoate <=> Pyruvate + (S)-2-Aminobutanoate (R10992, EC 2.6.1.44). Catalysed by alanine-glyoxylate transaminase / (R)-3-amino-2-methylpropionate-pyruvate transaminase: 116331688.
- L-Cysteine <=> Pyruvate. L-Cysteine + H2O <=> Hydrogen sulfide + Pyruvate + Ammonia (R00782, EC 4.4.1.1, 4.4.1.13). Catalysed by kynurenine---oxoglutarate transaminase / cysteine-S-conjugate beta-lyase / glutamine---phenylpyruvate transaminase: 116312954, kyat1; cystathionine gamma-lyase: cth.
- L-Cysteine => 3-Sulfino-L-alanine. L-Cysteine + Oxygen <=> 3-Sulfino-L-alanine (R00893, EC 1.13.11.20). Catalysed by cysteine dioxygenase: cdo1 (116328387).
- 3-Sulfino-L-alanine => 3-Sulfinylpyruvate. 3-Sulfino-L-alanine + 2-Oxoglutarate <=> 3-Sulfinylpyruvate + L-Glutamate (R02619, EC 2.6.1.1). Catalysed by aspartate aminotransferase, cytoplasmic: got1l1 (116310242), 116315580, got1 (116335144); aspartate aminotransferase, mitochondrial: got2b (116334629).
- L-Cysteine <=> Mercaptopyruvate. L-Cysteine + 2-Oxoglutarate <=> Mercaptopyruvate + L-Glutamate (R00895, EC 2.6.1.3). Catalysed by cysteine transaminase: zgc:110843 (116329446).
- Mercaptopyruvate => 3-Mercaptolactate. 3-Mercaptolactate + NAD+ <=> Mercaptopyruvate + NADH + H+ (R03104, EC 1.1.1.27). Catalysed by L-lactate dehydrogenase: ldhba (116321715), ldhbb (116332662), ldha (116333284).
- Mercaptopyruvate => Pyruvate. Mercaptopyruvate + Thioredoxin <=> Hydrogen sulfide + Pyruvate + Thioredoxin disulfide (R03105, EC 2.8.1.2). Catalysed by thiosulfate/3-mercaptopyruvate sulfurtransferase: 116312587, mpst (116327848).
- L-Cysteine <=> Mercaptopyruvate. L-Cysteine + 2-Oxoglutarate <=> Mercaptopyruvate + Glutamate (R00896, EC 2.6.1.1). Catalysed by aspartate aminotransferase, cytoplasmic: got1l1, 116315580, got1; aspartate aminotransferase, mitochondrial: got2b.
- L-Cysteate <=> 3-Sulfopyruvate. L-Cysteate + 2-Oxoglutarate <=> 3-Sulfopyruvate + L-Glutamate (R02433, EC 2.6.1.1). Catalysed by aspartate aminotransferase, cytoplasmic: got1l1, 116315580, got1; aspartate aminotransferase, mitochondrial: got2b.
- L-Cystine => Thiocysteine. L-Cystine + H2O <=> Pyruvate + Ammonia + Thiocysteine (R02408, EC 4.4.1.1, 4.4.1.13). Catalysed by kynurenine---oxoglutarate transaminase / cysteine-S-conjugate beta-lyase / glutamine---phenylpyruvate transaminase: 116312954, kyat1; cystathionine gamma-lyase: cth.
- L-Serine => Dehydroalanine. L-Serine <=> Dehydroalanine + H2O (R00590, EC 4.3.1.17). Catalysed by L-serine/L-threonine ammonia-lyase: sdsl (116311058), 116323077.
- O-Phospho-L-serine <=> 3-Phosphonooxypyruvate. O-Phospho-L-serine + 2-Oxoglutarate <=> 3-Phosphonooxypyruvate + L-Glutamate (R04173, EC 2.6.1.52). Catalysed by phosphoserine aminotransferase: psat1 (116312310).
- 3-Phosphonooxypyruvate <=> 3-Phospho-D-glycerate. 3-Phospho-D-glycerate + NAD+ <=> 3-Phosphonooxypyruvate + NADH + H+ (R01513, EC 1.1.1.95). Catalysed by D-3-phosphoglycerate dehydrogenase / 2-oxoglutarate reductase: phgdh (116322974).
- (2R)-3-Sulfolactate <=> 3-Sulfopyruvate. (2R)-3-Sulfolactate + NAD+ <=> 3-Sulfopyruvate + NADH + H+ (R07136, EC 1.1.1.37). Catalysed by malate dehydrogenase: 116324867, 116329828; malate dehydrogenase: mdh2 (116322576).

This pathway is Cysteine and methionine metabolism - Oreochromis aureus (blue tilapia).
KEGG pathway oau00270
Class: Metabolism > Amino acid metabolism

Modules complete in this genome
- Methionine degradation (M00035)
- Methionine salvage pathway (M00034)
- Cysteine biosynthesis, homocysteine + serine => cysteine (M00338)
